A KEGG organism pathway
Organism: Primulina tabacum (Eukaryotes > Plants > Eudicots > African violet family)
The steps and any description are KEGG's general ones. This genome's genes are matched to them by orthology.
Only part of this genome's gene assignments is listed here.

[Reactions]
  Dopamine => 3,4-Dihydroxyphenylacetaldehyde. Dopamine + H2O + Oxygen <=> 3,4-Dihydroxyphenylacetaldehyde + Ammonia + Hydrogen peroxide (R04300, EC 1.4.3.21). Catalysed by primary-amine oxidase: 142526283, 142526818.
  L-Tyrosine => 3,4-Dihydroxy-L-phenylalanine. Oxygen + 2 L-Tyrosine <=> 2 3,4-Dihydroxy-L-phenylalanine (R00031, EC 1.10.3.1). Catalysed by polyphenol oxidase: 142527553, 142533347.
  3,4-Dihydroxy-L-phenylalanine => Dopamine. 3,4-Dihydroxy-L-phenylalanine <=> Dopamine + CO2 (R02080, EC 4.1.1.28). Catalysed by aromatic-L-amino-acid/L-tryptophan decarboxylase: 142542545, 142545171, 142555960.
  L-Tyrosine => 3-(4-Hydroxyphenyl)pyruvate. L-Tyrosine + 2-Oxoglutarate <=> 3-(4-Hydroxyphenyl)pyruvate + L-Glutamate (R00734, EC 2.6.1.1). Catalysed by aspartate aminotransferase, chloroplastic: 142545117; aspartate aminotransferase, cytoplasmic: 142518234, 142526833, 142526881; aspartate aminotransferase, mitochondrial: 142536085; bifunctional aspartate aminotransferase and glutamate/aspartate-prephenate aminotransferase: 142522519.
  L-Tyrosine => Tyramine. L-Tyrosine <=> Tyramine + CO2 (R00736, EC 4.1.1.28). Catalysed by aromatic-L-amino-acid/L-tryptophan decarboxylase: 142542545, 142545171, 142555960.

The pathway described above: Isoquinoline alkaloid biosynthesis - Primulina tabacum
KEGG pathway ptab00950
Class: Metabolism > Biosynthesis of other secondary metabolites
